Methylglyoxal degradation in Aureobasidium namibiae CBS 147.97

Class: Secondary metabolite metabolism. Proteins placed by automatic annotation (unreviewed entries).

Sub-pathway: (R)-lactate from methylglyoxal
Step 1 of 2: lactoylglutathione lyase (EC 4.4.1.5). Genes: M436DRAFT_71965 (A0A074WSI8)
  (R)-S-lactoylglutathione = methylglyoxal + glutathione [RHEA:19069]
Step 2 of 2: hydroxyacylglutathione hydrolase (EC 3.1.2.6). Genes: M436DRAFT_81367 (A0A074WQS1)
  an S-(2-hydroxyacyl)glutathione + H2O = a 2-hydroxy carboxylate + glutathione + H(+) [RHEA:21864]
